Neuronal System

Organism: Plasmodium falciparum
Source: Reactome R-PFA-112316; GO: chemical synaptic transmission (GO:0007268)

Inferred computationally, by protein orthology, from the curated human pathway; names of forms and residue numbers follow that pathway's proteins.

Child pathways:
- Transmission across Chemical Synapses

Genes (sub-pathways included) (6): PF3D7_0209600, PF3D7_0724000, PF3D7_0934800, PF3D7_1132500, PKG, Q7KQK0